One subsystem of EMBL GEMs Saccharothrix syringae NRRL B 16468, a genome-scale metabolic model of Saccharothrix syringae NRRL B 16468: 4 reactions and 10 genes.
The model file names no subsystems; reactions are grouped by the subsystem or pathway that their identifiers have in BiGG, VMH, KEGG or MetaCyc, so a group may be only a fragment of its pathway.

1. Methylglyoxal synthase, EC 4.2.3.3
   Dihydroxyacetone phosphate -> Methylglyoxal + Phosphate  (cytosol)
   Genes: WP_033429140.1 (can also be spontaneous)

2. Aldose reductase (methylglyoxal), EC 1.1.1.-
   H+ + Methylglyoxal + NADPH -> Acetol + NADP+  (cytosol)
   Genes: WP_033427174.1 or WP_033428372.1 or WP_033432313.1 or WP_033432837.1 or WP_084716427.1

3. Lactoylglutathione lyase, EC 4.4.1.5
   Reduced glutathione + Methylglyoxal -> (R)-S-Lactoylglutathione  (cytosol)
   Genes: WP_033433771.1 or WP_033435643.1

4. Hydroxyacylglutathione hydrolase, EC 3.1.2.6
   H2O + (R)-S-Lactoylglutathione -> Reduced glutathione + H+ + D-Lactate  (cytosol)
   Genes: WP_033430795.1 or WP_033434471.1

Subsystem: Methylglyoxal Metabolism